A KEGG organism pathway
Organism: Stegodyphus dumicola (Eukaryotes > Animals > other Arthropods > Chelicerates)
The steps and any description are KEGG's general ones. This genome's genes are matched to them by orthology.

Genes
- Roc1a (118193171): RING-box protein 1A [K03868; EC 2.3.2.32]
- 118190599: cullin-4B-like [K10609]
- 118181390: cullin-4A-like [K10609]
- pic (118203524): DNA damage-binding protein 1-like [K10610]
- 118197059: DNA damage-binding protein 2-like [K10140]
- 118179434: DNA repair protein complementing XP-C cells-like isoform X1 [K10838]
- Rad23 (118202169): UV excision repair protein RAD23 homolog A-like isoform X1 [K10839]
- 118184743: caltractin-like [K10840]
- 118194607: DNA excision repair protein ERCC-8-like [K10570]
- 118198218: DNA excision repair protein ERCC-6-like [K10841]
- 118200314: UV-stimulated scaffold protein A-like [K23720]
- 118205300: DNA-directed RNA polymerase II subunit RPB1-like [K03006; EC 2.7.7.6]
- Polr2B (118184714): DNA-directed RNA polymerase II subunit RPB2 [K03010; EC 2.7.7.6]
- Polr2C (118195569): DNA-directed RNA polymerase II subunit RPB3-like [K03011]
- Polr2D (118198354): DNA-directed RNA polymerase II subunit RPB4-like [K03012]
- Polr2E (118194660): DNA-directed RNA polymerases I, II, and III subunit RPABC1 [K03013]
- Polr2F (118196714): DNA-directed RNA polymerases I, II, and III subunit RPABC2-like [K03014]
- Polr2G (118203798): DNA-directed RNA polymerase II subunit RPB7 [K03015]
- Polr2H (118184507): DNA-directed RNA polymerases I, II, and III subunit RPABC3-like [K03016]
- Cdk7 (118196138): cyclin-dependent kinase 7-like [K02202; EC 2.7.11.22, 2.7.11.23]
- Mat1 (118203308): CDK-activating kinase assembly factor MAT1-like [K10842]
- CycH (118189228): cyclin-H-like [K06634]
- hay (118202957): general transcription and DNA repair factor IIH helicase subunit XPB-like [K10843; EC 5.6.2.4]
- Xpd (118179701): general transcription and DNA repair factor IIH helicase subunit XPD-like [K10844; EC 5.6.2.3]
- Tfb1 (118197350): general transcription factor IIH subunit 1-like [K03141]
- Tfb4 (118188564): general transcription factor IIH subunit 3-like [K03143]
- mrn (118188999): general transcription factor IIH subunit 4-like [K03144]
- 118202185: DNA repair protein complementing XP-A cells homolog [K10847]
- Xpac (118197624): LOW QUALITY PROTEIN: DNA repair protein complementing XP-A cells homolog [K10847]
- RPA1 (118193718): replication protein A 70 kDa DNA-binding subunit-like [K07466]
- RPA2 (118200161): replication protein A 32 kDa subunit-like [K10739]
- 118199641: replication protein A 14 kDa subunit-like [K10740]
- mei-9 (118190928): DNA repair endonuclease XPF-like [K10848; EC 3.1.-.-]
- Ercc1 (118185003): DNA excision repair protein ERCC-1-like [K10849]
- PolD1 (118181313): DNA polymerase delta catalytic subunit-like [K02327; EC 2.7.7.7]
- PolD2 (118204349): DNA polymerase delta subunit 2-like [K02328]
- LOC118187577 (118187577): DNA polymerase delta subunit 3-like [K03504]
- PolE1 (118201043): LOW QUALITY PROTEIN: DNA polymerase epsilon catalytic subunit A-like [K02324; EC 2.7.7.7]
- PolE2 (118184993): DNA polymerase epsilon subunit 2-like [K02325; EC 2.7.7.7]
- 118189902: DNA polymerase epsilon subunit 3-like isoform X1 [K02326; EC 2.7.7.7]
- 118190787: DNA polymerase epsilon subunit 3-like [K02326; EC 2.7.7.7]
- LOC118181653 (118181653): DNA polymerase epsilon subunit 4-like [K03506; EC 2.7.7.7]
- PCNA (118186647): proliferating cell nuclear antigen-like [K04802]
- Gnf1 (118202375): replication factor C subunit 1-like [K10754]
- RfC4 (118185514): replication factor C subunit 2-like isoform X1 [K10755]
- LOC118198378 (118198378): LOW QUALITY PROTEIN: replication factor C subunit 4-like [K10755]
- RfC3 (118181326): replication factor C subunit 5-like [K10756]
- RfC38 (118185143): replication factor C subunit 3-like [K10756]
- DNAlig1 (118190853): DNA ligase 1-like [K10747; EC 6.5.1.1, 6.5.1.6, 6.5.1.7]

Name of this pathway: Nucleotide excision repair - Stegodyphus dumicola
KEGG pathway sdm03420
Class: Genetic Information Processing > Replication and repair
